S-adenosyl-L-methionine biosynthesis in Qipengyuania algicida

Class: Amino-acid biosynthesis. Proteins placed by automatic annotation (unreviewed entries).

Sub-pathway: S-adenosyl-L-methionine from L-methionine
Step 1 of 1: methionine adenosyltransferase (EC 2.5.1.6). Genes: metK (GRI58_05635, A0A845AH84)
  L-methionine + ATP + H2O = S-adenosyl-L-methionine + phosphate + diphosphate [RHEA:21080]
